Pathway: Purine metabolism - Mycobacterium heckeshornense
KEGG pathway mhek00230
Organism: Mycobacterium heckeshornense (Prokaryotes > Bacteria > Actinomycetota > Mycobacterium)
Genes are placed on KEGG's reference pathway by orthology. The organism may not use every step.
Class: Metabolism > Nucleotide metabolism

De novo purine biosynthesis, PRPP + glutamine => IMP (module M00048, complete in this genome)
1. 5-Phospho-alpha-D-ribose 1-diphosphate + L-Glutamine => 5-Phosphoribosylamine. 5-Phosphoribosylamine + Diphosphate + L-Glutamate <=> L-Glutamine + 5-Phospho-alpha-D-ribose 1-diphosphate + H2O (R01072, EC 2.4.2.14). Catalysed by amidophosphoribosyltransferase: purF (JMUB5695_00641).
2. 5-Phosphoribosylamine => 5'-Phosphoribosylglycinamide. ATP + 5-Phosphoribosylamine + Glycine <=> ADP + Orthophosphate + 5'-Phosphoribosylglycinamide (R04144, EC 6.3.4.13). Catalysed by phosphoribosylamine---glycine ligase: purD (JMUB5695_00608).
3. 5'-Phosphoribosylglycinamide => 5'-Phosphoribosyl-N-formylglycinamide. 10-Formyltetrahydrofolate + 5'-Phosphoribosylglycinamide <=> Tetrahydrofolate + 5'-Phosphoribosyl-N-formylglycinamide (R04325, EC 2.1.2.2). Catalysed by phosphoribosylglycinamide formyltransferase 1: purN (JMUB5695_01190). Alternatively: Formate + ATP + 5'-Phosphoribosylglycinamide <=> ADP + Orthophosphate + 5'-Phosphoribosyl-N-formylglycinamide (R06974, EC 6.3.1.21). Catalysed by phosphoribosylglycinamide formyltransferase 2: purT (JMUB5695_04313).
4. 5'-Phosphoribosyl-N-formylglycinamide => 2-(Formamido)-N1-(5'-phosphoribosyl)acetamidine. ATP + 5'-Phosphoribosyl-N-formylglycinamide + L-Glutamine + H2O <=> ADP + Orthophosphate + 2-(Formamido)-N1-(5'-phosphoribosyl)acetamidine + L-Glutamate (R04463, EC 6.3.5.3). Catalysed by phosphoribosylformylglycinamidine synthase subunit PurS: purS (JMUB5695_00631); phosphoribosylformylglycinamidine synthase subunit PurQ / glutaminase: purQ (JMUB5695_00632); phosphoribosylformylglycinamidine synthase subunit PurL: purL (JMUB5695_00637).
5. 2-(Formamido)-N1-(5'-phosphoribosyl)acetamidine => Aminoimidazole ribotide. ATP + 2-(Formamido)-N1-(5'-phosphoribosyl)acetamidine <=> ADP + Orthophosphate + Aminoimidazole ribotide (R04208, EC 6.3.3.1). Catalysed by phosphoribosylformylglycinamidine cyclo-ligase: purM (JMUB5695_00642).
6. Aminoimidazole ribotide => 5-Carboxyamino-1-(5-phospho-D-ribosyl)imidazole. ATP + Aminoimidazole ribotide + HCO3- <=> ADP + Orthophosphate + 5-Carboxyamino-1-(5-phospho-D-ribosyl)imidazole (R07404, EC 6.3.4.18). Catalysed by 5-(carboxyamino)imidazole ribonucleotide synthase: purK (JMUB5695_03682).
7. 5-Carboxyamino-1-(5-phospho-D-ribosyl)imidazole <=> 1-(5-Phospho-D-ribosyl)-5-amino-4-imidazolecarboxylate (R07405, EC 5.4.99.18). Catalysed by 5-(carboxyamino)imidazole ribonucleotide mutase: purE (JMUB5695_03681).
8. 1-(5-Phospho-D-ribosyl)-5-amino-4-imidazolecarboxylate <=> 1-(5'-Phosphoribosyl)-5-amino-4-(N-succinocarboxamide)-imidazole. ATP + 1-(5-Phospho-D-ribosyl)-5-amino-4-imidazolecarboxylate + L-Aspartate <=> ADP + Orthophosphate + 1-(5'-Phosphoribosyl)-5-amino-4-(N-succinocarboxamide)-imidazole (R04591, EC 6.3.2.6). Catalysed by phosphoribosylaminoimidazole-succinocarboxamide synthase: purC (JMUB5695_00622).
9. 1-(5'-Phosphoribosyl)-5-amino-4-(N-succinocarboxamide)-imidazole <=> 1-(5'-Phosphoribosyl)-5-amino-4-imidazolecarboxamide. 1-(5'-Phosphoribosyl)-5-amino-4-(N-succinocarboxamide)-imidazole <=> Fumarate + 1-(5'-Phosphoribosyl)-5-amino-4-imidazolecarboxamide (R04559, EC 4.3.2.2). Catalysed by adenylosuccinate lyase: purB (JMUB5695_00618).
10. 1-(5'-Phosphoribosyl)-5-amino-4-imidazolecarboxamide => 1-(5'-Phosphoribosyl)-5-formamido-4-imidazolecarboxamide. 10-Formyltetrahydrofolate + 1-(5'-Phosphoribosyl)-5-amino-4-imidazolecarboxamide <=> Tetrahydrofolate + 1-(5'-Phosphoribosyl)-5-formamido-4-imidazolecarboxamide (R04560, EC 2.1.2.3). Catalysed by phosphoribosylaminoimidazolecarboxamide formyltransferase / IMP cyclohydrolase: purH (JMUB5695_01191).
11. 1-(5'-Phosphoribosyl)-5-formamido-4-imidazolecarboxamide <=> IMP. IMP + H2O <=> 1-(5'-Phosphoribosyl)-5-formamido-4-imidazolecarboxamide (R01127, EC 3.5.4.10). Catalysed by phosphoribosylaminoimidazolecarboxamide formyltransferase / IMP cyclohydrolase: purH.

Guanine ribonucleotide biosynthesis, IMP => GDP,GTP (module M00050, complete in this genome)
1. IMP => Xanthosine 5'-phosphate. IMP + NAD+ + H2O <=> Xanthosine 5'-phosphate + NADH + H+ (R01130, EC 1.1.1.205). Catalysed by IMP dehydrogenase: JMUB5695_03781, guaB (JMUB5695_03782).
2. Xanthosine 5'-phosphate => GMP. ATP + Xanthosine 5'-phosphate + Ammonia <=> AMP + Diphosphate + GMP (R01230, EC 6.3.5.2). Catalysed by GMP synthase (glutamine-hydrolysing): guaA (JMUB5695_03775). Alternatively: ATP + Xanthosine 5'-phosphate + L-Glutamine + H2O <=> AMP + Diphosphate + GMP + L-Glutamate (R01231, EC 6.3.5.2). Catalysed by GMP synthase (glutamine-hydrolysing): guaA.
3. GMP <=> GDP. ATP + GMP <=> ADP + GDP (R00332, EC 2.7.4.8). Catalysed by guanylate kinase: gmk (JMUB5695_02878).
4. GDP <=> GTP. ATP + GDP <=> ADP + GTP (R00330, EC 2.7.4.6). Catalysed by nucleoside-diphosphate kinase: ndk (JMUB5695_01922).

Adenine ribonucleotide biosynthesis, IMP => ADP,ATP (module M00049, complete in this genome)
1. IMP => N6-(1,2-Dicarboxyethyl)-AMP. GTP + IMP + L-Aspartate <=> GDP + Orthophosphate + N6-(1,2-Dicarboxyethyl)-AMP (R01135, EC 6.3.4.4). Catalysed by adenylosuccinate synthase: purA (JMUB5695_04319).
2. N6-(1,2-Dicarboxyethyl)-AMP => AMP. N6-(1,2-Dicarboxyethyl)-AMP <=> Fumarate + AMP (R01083, EC 4.3.2.2). Catalysed by adenylosuccinate lyase: purB.
3. AMP <=> ADP. ATP + AMP <=> 2 ADP (R00127, EC 2.7.4.3). Catalysed by adenylate kinase: adk (JMUB5695_03856).
4. ADP <=> ATP. ATP + NDP <=> ADP + Nucleoside triphosphate (R00331, EC 2.7.4.6). Catalysed by nucleoside-diphosphate kinase: ndk.

Deoxyribonucleotide biosynthesis, ADP/GDP/CDP/UDP => dATP/dGTP/dCTP/dUTP (module M00053, complete in this genome)
1. ADP => dADP. dADP + Thioredoxin disulfide + H2O <=> Thioredoxin + ADP (R02017, EC 1.17.4.1). Catalysed by ribonucleoside-diphosphate reductase alpha chain: nrdZ_1 (JMUB5695_01568), nrdE (JMUB5695_03428); ribonucleoside-diphosphate reductase beta chain: JMUB5695_04476, nrdF2 (JMUB5695_03425).
2. dADP <=> dATP. ATP + dADP <=> ADP + dATP (R01137, EC 2.7.4.6). Catalysed by nucleoside-diphosphate kinase: ndk.
3. New starting compound: GDP => dGDP. dGDP + Thioredoxin disulfide + H2O <=> GDP + Thioredoxin (R02019, EC 1.17.4.1). Catalysed by ribonucleoside-diphosphate reductase alpha chain: nrdZ_1, nrdE; ribonucleoside-diphosphate reductase beta chain: JMUB5695_04476, nrdF2.
4. dGDP <=> dGTP. ATP + dGDP <=> ADP + dGTP (R01857, EC 2.7.4.6). Catalysed by nucleoside-diphosphate kinase: ndk.
5. New starting compound: CDP => dCDP. dCDP + Thioredoxin disulfide + H2O <=> Thioredoxin + CDP (R02024, EC 1.17.4.1). Catalysed by ribonucleoside-diphosphate reductase alpha chain: nrdZ_1, nrdE; ribonucleoside-diphosphate reductase beta chain: JMUB5695_04476, nrdF2.
6. dCDP => dCTP. ATP + dCDP <=> ADP + dCTP (R02326, EC 2.7.4.6). Catalysed by nucleoside-diphosphate kinase: ndk.
7. New starting compound: UDP => dUDP. dUDP + Thioredoxin disulfide + H2O <=> Thioredoxin + UDP (R02018, EC 1.17.4.1). Catalysed by ribonucleoside-diphosphate reductase alpha chain: nrdZ_1, nrdE; ribonucleoside-diphosphate reductase beta chain: JMUB5695_04476, nrdF2.
8. dUDP => dUTP. ATP + dUDP <=> ADP + dUTP (R02331, EC 2.7.4.6). Catalysed by nucleoside-diphosphate kinase: ndk.

Further reactions
  Adenosine => Inosine. Adenosine + H2O <=> Inosine + Ammonia (R01560, EC 3.5.4.4). Catalysed by adenosine deaminase: add (JMUB5695_03730); purine-nucleoside/S-methyl-5'-thioadenosine phosphorylase / adenosine deaminase: JMUB5695_02209.
  Inosine <=> Hypoxanthine. Inosine + Orthophosphate <=> Hypoxanthine + alpha-D-Ribose 1-phosphate (R01863, EC 2.4.2.1). Catalysed by purine-nucleoside phosphorylase: punA (JMUB5695_03723); purine-nucleoside/S-methyl-5'-thioadenosine phosphorylase / adenosine deaminase: JMUB5695_02209.
  Guanosine <=> Guanine. Guanosine + Orthophosphate <=> Guanine + alpha-D-Ribose 1-phosphate (R02147, EC 2.4.2.1). Catalysed by purine-nucleoside phosphorylase: punA; purine-nucleoside/S-methyl-5'-thioadenosine phosphorylase / adenosine deaminase: JMUB5695_02209.
  D-Ribose 5-phosphate => 5-Phospho-alpha-D-ribose 1-diphosphate. ATP + D-Ribose 5-phosphate <=> AMP + 5-Phospho-alpha-D-ribose 1-diphosphate (R01049, EC 2.7.6.1). Catalysed by ribose-phosphate pyrophosphokinase: prs (JMUB5695_01265).
  1-(5'-Phosphoribosyl)-5-amino-4-imidazolecarboxamide <=> 5-Amino-4-imidazolecarboxyamide. 1-(5'-Phosphoribosyl)-5-amino-4-imidazolecarboxamide + Diphosphate <=> 5-Amino-4-imidazolecarboxyamide + 5-Phospho-alpha-D-ribose 1-diphosphate (R04378, EC 2.4.2.7). Catalysed by adenine phosphoribosyltransferase: apt (JMUB5695_02956).
  Hypoxanthine => IMP. IMP + Diphosphate <=> Hypoxanthine + 5-Phospho-alpha-D-ribose 1-diphosphate (R01132, EC 2.4.2.8). Catalysed by hypoxanthine phosphoribosyltransferase: hpt (JMUB5695_00408).
  Adenine <=> Deoxyadenosine. Deoxyadenosine + Orthophosphate <=> Adenine + 2-Deoxy-D-ribose 1-phosphate (R02557, EC 2.4.2.1). Catalysed by purine-nucleoside phosphorylase: punA.
  dAMP <=> dADP. ATP + dAMP <=> ADP + dADP (R01547, EC 2.7.4.3). Catalysed by adenylate kinase: adk.
  Deoxyadenosine => Deoxyinosine. Deoxyadenosine + H2O <=> Deoxyinosine + Ammonia (R02556, EC 3.5.4.4). Catalysed by adenosine deaminase: add.
  Deoxyinosine <=> Hypoxanthine. Deoxyinosine + Orthophosphate <=> Hypoxanthine + 2-Deoxy-D-ribose 1-phosphate (R02748, EC 2.4.2.1). Catalysed by purine-nucleoside phosphorylase: punA.
  AMP <=> Adenine. AMP + Diphosphate <=> Adenine + 5-Phospho-alpha-D-ribose 1-diphosphate (R00190, EC 2.4.2.7). Catalysed by adenine phosphoribosyltransferase: apt.
  Inosine => Hypoxanthine. Inosine + H2O <=> Hypoxanthine + D-Ribose (R01770, EC 3.2.2.1). Catalysed by purine nucleosidase: JMUB5695_03772.
  Adenosine <=> AMP. ATP + Adenosine <=> ADP + AMP (R00185, EC 2.7.1.20). Catalysed by adenosine kinase: adoK (JMUB5695_02153).
  Adenosine => Adenine. Adenosine + H2O <=> Adenine + D-Ribose (R01245, EC 3.2.2.1). Catalysed by purine nucleosidase: JMUB5695_03772.
  Adenosine <=> Adenine. Adenosine + Orthophosphate <=> Adenine + alpha-D-Ribose 1-phosphate (R01561, EC 2.4.2.1). Catalysed by purine-nucleoside phosphorylase: punA; purine-nucleoside/S-methyl-5'-thioadenosine phosphorylase / adenosine deaminase: JMUB5695_02209.
  Xanthine => Xanthosine 5'-phosphate. Xanthosine 5'-phosphate + Diphosphate <=> Xanthine + 5-Phospho-alpha-D-ribose 1-diphosphate (R02142, EC 2.4.2.8). Catalysed by hypoxanthine phosphoribosyltransferase: hpt.
  Xanthosine => Xanthine. Xanthosine + H2O <=> Xanthine + D-Ribose (R02143, EC 3.2.2.1). Catalysed by purine nucleosidase: JMUB5695_03772.
  Xanthosine <=> Xanthine. Xanthosine + Orthophosphate <=> Xanthine + alpha-D-Ribose 1-phosphate (R02297, EC 2.4.2.1). Catalysed by purine-nucleoside phosphorylase: punA.
  ADP => P1,P4-Bis(5'-adenosyl)tetraphosphate. ADP + ATP <=> Orthophosphate + P1,P4-Bis(5'-adenosyl)tetraphosphate (R00126, EC 2.7.7.53). Catalysed by ATP adenylyltransferase: JMUB5695_02982.
  ATP => AMP. ATP + H2O <=> AMP + Diphosphate (R00087, EC 3.6.1.9). Catalysed by nucleoside triphosphate diphosphatase: mazG (JMUB5695_01270).
  ATP => 3',5'-Cyclic AMP. ATP <=> 3',5'-Cyclic AMP + Diphosphate (R00089, EC 4.6.1.1). Catalysed by adenylate cyclase: JMUB5695_00385, JMUB5695_01040, JMUB5695_01639, cya (JMUB5695_02685).
  3',5'-Cyclic AMP => AMP. 3',5'-Cyclic AMP + H2O <=> AMP (R00191, EC 3.1.4.53). Catalysed by 3',5'-cyclic-AMP phosphodiesterase: cpdA_1 (JMUB5695_02256).
  GMP => IMP. IMP + Ammonia + NADP+ <=> GMP + NADPH + H+ (R01134, EC 1.7.1.7). Catalysed by GMP reductase: JMUB5695_02517.
  Guanosine => Guanine. Guanosine + H2O <=> Guanine + D-Ribose (R01677, EC 3.2.2.1). Catalysed by purine nucleosidase: JMUB5695_03772.
  Guanine => GMP. GMP + Diphosphate <=> Guanine + 5-Phospho-alpha-D-ribose 1-diphosphate (R01229, EC 2.4.2.8). Catalysed by hypoxanthine phosphoribosyltransferase: hpt.
  dGTP => dGMP. dGTP + H2O <=> dGMP + Diphosphate (R01855, EC 3.6.1.-). Catalysed by XTP/dITP diphosphohydrolase: JMUB5695_01737.
  dGMP <=> dGDP. ATP + dGMP <=> ADP + dGDP (R02090, EC 2.7.4.8). Catalysed by guanylate kinase: gmk.
  N6-Succino-2-amino-2'-deoxyadenylate => dZMP. N6-Succino-2-amino-2'-deoxyadenylate <=> dZMP + Fumarate (R12851, EC 4.3.2.2). Catalysed by adenylosuccinate lyase: purB.
  dZMP => dZDP. dZMP + ATP <=> dZDP + ADP (R12852, EC 2.7.4.8). Catalysed by guanylate kinase: gmk.
  dZDP => dZTP. dZDP + ATP <=> dZTP + ADP (R12853, EC 2.7.4.6). Catalysed by nucleoside-diphosphate kinase: ndk.
  Deoxyguanosine <=> Guanine. Deoxyguanosine + Orthophosphate <=> Guanine + 2-Deoxy-D-ribose 1-phosphate (R01969, EC 2.4.2.1). Catalysed by purine-nucleoside phosphorylase: punA.
  dGTP => Deoxyguanosine. dGTP + H2O <=> Deoxyguanosine + Triphosphate (R01856, EC 3.1.5.1). Catalysed by dGTPase: dgt (JMUB5695_02023).
  GTP => GMP. GTP + H2O <=> GMP + Diphosphate (R00426, EC 3.6.1.9). Catalysed by nucleoside triphosphate diphosphatase: mazG.
  GTP => Guanosine 3'-diphosphate 5'-triphosphate. ATP + GTP <=> AMP + Guanosine 3'-diphosphate 5'-triphosphate (R00429, EC 2.7.6.5). Catalysed by GTP diphosphokinase / guanosine-3',5'-bis(diphosphate) 3'-diphosphatase: relA (JMUB5695_02955).
  Guanosine 3'-diphosphate 5'-triphosphate <=> Guanosine 3',5'-bis(diphosphate). Guanosine 3'-diphosphate 5'-triphosphate + H2O <=> Guanosine 3',5'-bis(diphosphate) + Orthophosphate (R03409, EC 3.6.1.11, 3.6.1.40). Catalysed by exopolyphosphatase / guanosine-5'-triphosphate,3'-diphosphate pyrophosphatase: JMUB5695_04153, JMUB5695_01275.
  Guanosine 3',5'-bis(diphosphate) <=> GDP. Guanosine 3',5'-bis(diphosphate) + H2O <=> GDP + Diphosphate (R00336, EC 3.1.7.2). Catalysed by GTP diphosphokinase / guanosine-3',5'-bis(diphosphate) 3'-diphosphatase: relA.
  GTP => 3',5'-Cyclic GMP. GTP <=> 3',5'-Cyclic GMP + Diphosphate (R00434, EC 4.6.1.1). Catalysed by adenylate cyclase: JMUB5695_00385, JMUB5695_01040, JMUB5695_01639, cya.
  IDP <=> ITP. ATP + IDP <=> ADP + ITP (R00722, EC 2.7.4.6). Catalysed by nucleoside-diphosphate kinase: ndk.
  ITP => IMP. ITP + H2O <=> IMP + Diphosphate (R00720, EC 3.6.1.66). Catalysed by XTP/dITP diphosphohydrolase: JMUB5695_01737; nucleoside triphosphate diphosphatase: mazG.
  alpha-D-Ribose 1-phosphate <=> D-Ribose 5-phosphate (R01057, EC 5.4.2.2). Catalysed by phosphoglucomutase: pmmB_1 (JMUB5695_03456).
  XTP => Xanthosine 5'-phosphate. XTP + H2O <=> Xanthosine 5'-phosphate + Diphosphate (R02720, EC 3.6.1.66). Catalysed by XTP/dITP diphosphohydrolase: JMUB5695_01737.
  dIDP <=> dITP. ATP + dIDP <=> ADP + dITP (R03530, EC 2.7.4.6). Catalysed by nucleoside-diphosphate kinase: ndk.
  dITP => 2'-Deoxyinosine 5'-phosphate. dITP + H2O <=> 2'-Deoxyinosine 5'-phosphate + Diphosphate (R03531, EC 3.6.1.66). Catalysed by XTP/dITP diphosphohydrolase: JMUB5695_01737.
  Sulfate => Adenylyl sulfate. ATP + Sulfate <=> Diphosphate + Adenylyl sulfate (R00529, EC 2.7.7.4). Catalysed by bifunctional enzyme CysN/CysC: JMUB5695_04303, cysN (JMUB5695_01658); sulfate adenylyltransferase subunit 2: JMUB5695_04304, JMUB5695_01657.
  Adenylyl sulfate => 3'-Phosphoadenylyl sulfate. ATP + Adenylyl sulfate <=> ADP + 3'-Phosphoadenylyl sulfate (R00509, EC 2.7.1.25). Catalysed by bifunctional enzyme CysN/CysC: JMUB5695_04303, cysN.
  Adenylyl sulfate => P1,P4-Bis(5'-adenosyl)tetraphosphate. Adenylyl sulfate + ATP <=> Sulfate + P1,P4-Bis(5'-adenosyl)tetraphosphate (R01618, EC 2.7.7.53). Catalysed by ATP adenylyltransferase: JMUB5695_02982.

Modules complete in this genome
  De novo purine biosynthesis, PRPP + glutamine => IMP (M00048)
  Adenine ribonucleotide biosynthesis, IMP => ADP,ATP (M00049)
  Guanine ribonucleotide biosynthesis, IMP => GDP,GTP (M00050)
  Deoxyribonucleotide biosynthesis, ADP/GDP/CDP/UDP => dATP/dGTP/dCTP/dUTP (M00053)
  PRPP biosynthesis, ribose-5P => PRPP (M00005)
